Organism: Sediminibacillus halophilus. Proteins placed by automatic annotation (unreviewed entries).

Sub-pathway: sulfite from sulfate
Step 1 of 3: sulfate adenylyltransferase (EC 2.7.7.4). Genes: sat (SAMN05216244_1314, A0A1G9P6W6)
  sulfate + ATP + H(+) = adenosine 5'-phosphosulfate + diphosphate [RHEA:18133]
Step 2 of 3: adenylyl-sulfate kinase (EC 2.7.1.25). Genes: cysC (SAMN05216244_1315, A0A1G9P763)
  adenosine 5'-phosphosulfate + ATP = 3'-phosphoadenylyl sulfate + ADP + H(+) [RHEA:24152]

Pathway: hydrogen sulfide biosynthesis (sulfur metabolism) in Sediminibacillus halophilus.
